# Fatty acid degradation - Fulvivirga ligni
KEGG pathway flw00071
Organism: Fulvivirga ligni (Prokaryotes > Bacteria > Bacteroidota > Fulvivirga)
The steps and any description are KEGG's general ones. This genome's genes are matched to them by orthology.
Class: Metabolism > Lipid metabolism

[beta-Oxidation (module M00087, partly present)]
Step 1: Palmitoyl-CoA => trans-Hexadec-2-enoyl-CoA. Reaction R01279. No gene is listed for this step.
Step 2: trans-Hexadec-2-enoyl-CoA <=> (S)-3-Hydroxyhexadecanoyl-CoA. (S)-3-Hydroxyhexadecanoyl-CoA <=> trans-Hexadec-2-enoyl-CoA + H2O (R04738, EC 4.2.1.17). Catalysed by enoyl-CoA hydratase: LVD16_07555.
Step 3: (S)-3-Hydroxyhexadecanoyl-CoA <=> 3-Oxopalmitoyl-CoA. (S)-3-Hydroxyhexadecanoyl-CoA + NAD+ <=> 3-Oxopalmitoyl-CoA + NADH + H+ (R04737, EC 1.1.1.35). Catalysed by 3-hydroxyacyl-CoA dehydrogenase: LVD16_04305.
Step 4: 3-Oxopalmitoyl-CoA <=> Tetradecanoyl-CoA + Acetyl-CoA. Tetradecanoyl-CoA + Acetyl-CoA <=> CoA + 3-Oxopalmitoyl-CoA (R03991, EC 2.3.1.16). Catalysed by acetyl-CoA acyltransferase: LVD16_04310.
Step 5: Tetradecanoyl-CoA => trans-Tetradec-2-enoyl-CoA. Reaction R03990. No gene is listed for this step.
Step 6: trans-Tetradec-2-enoyl-CoA <=> (S)-3-Hydroxytetradecanoyl-CoA. (S)-3-Hydroxytetradecanoyl-CoA <=> trans-Tetradec-2-enoyl-CoA + H2O (R04740, EC 4.2.1.17). Catalysed by enoyl-CoA hydratase: LVD16_07555.
Step 7: (S)-3-Hydroxytetradecanoyl-CoA <=> 3-Oxotetradecanoyl-CoA. (S)-3-Hydroxytetradecanoyl-CoA + NAD+ <=> 3-Oxotetradecanoyl-CoA + NADH (R04739, EC 1.1.1.35). Catalysed by 3-hydroxyacyl-CoA dehydrogenase: LVD16_04305.
Step 8: 3-Oxotetradecanoyl-CoA <=> Lauroyl-CoA + Acetyl-CoA. Lauroyl-CoA + Acetyl-CoA <=> CoA + 3-Oxotetradecanoyl-CoA (R03858, EC 2.3.1.16). Catalysed by acetyl-CoA acyltransferase: LVD16_04310.
Step 9: Lauroyl-CoA => 2-trans-Dodecenoyl-CoA. Reaction R03857. No gene is listed for this step.
Step 10: 2-trans-Dodecenoyl-CoA <=> (S)-3-Hydroxydodecanoyl-CoA. (S)-3-Hydroxydodecanoyl-CoA <=> 2-trans-Dodecenoyl-CoA + H2O (R04170, EC 4.2.1.17). Catalysed by enoyl-CoA hydratase: LVD16_07555.
Step 11: (S)-3-Hydroxydodecanoyl-CoA <=> 3-Oxododecanoyl-CoA. (S)-3-Hydroxydodecanoyl-CoA + NAD+ <=> 3-Oxododecanoyl-CoA + NADH + H+ (R04741, EC 1.1.1.35). Catalysed by 3-hydroxyacyl-CoA dehydrogenase: LVD16_04305.
Step 12: 3-Oxododecanoyl-CoA <=> Decanoyl-CoA + Acetyl-CoA. Decanoyl-CoA + Acetyl-CoA <=> CoA + 3-Oxododecanoyl-CoA (R04742, EC 2.3.1.16). Catalysed by acetyl-CoA acyltransferase: LVD16_04310.
Step 13: Decanoyl-CoA => trans-Dec-2-enoyl-CoA. Reaction R04754. No gene is listed for this step.
Step 14: trans-Dec-2-enoyl-CoA <=> (S)-Hydroxydecanoyl-CoA. (S)-Hydroxydecanoyl-CoA <=> trans-Dec-2-enoyl-CoA + H2O (R04744, EC 4.2.1.17). Catalysed by enoyl-CoA hydratase: LVD16_07555.
Step 15: (S)-Hydroxydecanoyl-CoA <=> 3-Oxodecanoyl-CoA. (S)-Hydroxydecanoyl-CoA + NAD+ <=> 3-Oxodecanoyl-CoA + NADH + H+ (R04743, EC 1.1.1.35). Catalysed by 3-hydroxyacyl-CoA dehydrogenase: LVD16_04305.
Step 16: 3-Oxodecanoyl-CoA <=> Octanoyl-CoA + Acetyl-CoA. Octanoyl-CoA + Acetyl-CoA <=> CoA + 3-Oxodecanoyl-CoA (R03778, EC 2.3.1.16). Catalysed by acetyl-CoA acyltransferase: LVD16_04310.
Step 17: Octanoyl-CoA => trans-Oct-2-enoyl-CoA. Reaction R03777. No gene is listed for this step.
Step 18: trans-Oct-2-enoyl-CoA <=> (S)-3-Hydroxyoctanoyl-CoA. (S)-3-Hydroxyoctanoyl-CoA <=> trans-Oct-2-enoyl-CoA + H2O (R04746, EC 4.2.1.17). Catalysed by enoyl-CoA hydratase: LVD16_07555.
Step 19: (S)-3-Hydroxyoctanoyl-CoA <=> 3-Oxooctanoyl-CoA. (S)-3-Hydroxyoctanoyl-CoA + NAD+ <=> 3-Oxooctanoyl-CoA + NADH + H+ (R04745, EC 1.1.1.35). Catalysed by 3-hydroxyacyl-CoA dehydrogenase: LVD16_04305.
Step 20: 3-Oxooctanoyl-CoA <=> Hexanoyl-CoA + Acetyl-CoA. Hexanoyl-CoA + Acetyl-CoA <=> CoA + 3-Oxooctanoyl-CoA (R04747, EC 2.3.1.16). Catalysed by acetyl-CoA acyltransferase: LVD16_04310.
Step 21: Hexanoyl-CoA => trans-Hex-2-enoyl-CoA. Hexanoyl-CoA + FAD <=> trans-Hex-2-enoyl-CoA + FADH2 (R04751, EC 1.3.8.1). Catalysed by butyryl-CoA dehydrogenase: LVD16_04950.
Step 22: trans-Hex-2-enoyl-CoA <=> (S)-Hydroxyhexanoyl-CoA. (S)-Hydroxyhexanoyl-CoA <=> trans-Hex-2-enoyl-CoA + H2O (R04749, EC 4.2.1.17). Catalysed by enoyl-CoA hydratase: LVD16_07555.
Step 23: (S)-Hydroxyhexanoyl-CoA <=> 3-Oxohexanoyl-CoA. (S)-Hydroxyhexanoyl-CoA + NAD+ <=> 3-Oxohexanoyl-CoA + NADH + H+ (R04748, EC 1.1.1.35). Catalysed by 3-hydroxyacyl-CoA dehydrogenase: LVD16_04305.
Step 24: 3-Oxohexanoyl-CoA <=> Butanoyl-CoA + Acetyl-CoA. Acetyl-CoA + Butanoyl-CoA <=> CoA + 3-Oxohexanoyl-CoA (R01177, EC 2.3.1.16, 2.3.1.9). Catalysed by acetyl-CoA C-acetyltransferase: LVD16_23350; acetyl-CoA acyltransferase: LVD16_04310.
Step 25: Butanoyl-CoA => Crotonoyl-CoA. Butanoyl-CoA + FAD <=> FADH2 + Crotonoyl-CoA (R01175, EC 1.3.8.1). Catalysed by butyryl-CoA dehydrogenase: LVD16_04950.
Step 26: Crotonoyl-CoA <=> (S)-3-Hydroxybutanoyl-CoA. (S)-3-Hydroxybutanoyl-CoA <=> Crotonoyl-CoA + H2O (R03026, EC 4.2.1.17). Catalysed by enoyl-CoA hydratase: LVD16_07555.
Step 27: (S)-3-Hydroxybutanoyl-CoA <=> Acetoacetyl-CoA. (S)-3-Hydroxybutanoyl-CoA + NAD+ <=> Acetoacetyl-CoA + NADH + H+ (R01975, EC 1.1.1.35). Catalysed by 3-hydroxyacyl-CoA dehydrogenase: LVD16_04305.
Step 28: Acetoacetyl-CoA <=> Acetyl-CoA. 2 Acetyl-CoA <=> CoA + Acetoacetyl-CoA (R00238, EC 2.3.1.16, 2.3.1.9). Catalysed by acetyl-CoA C-acetyltransferase: LVD16_23350; acetyl-CoA acyltransferase: LVD16_04310.

[Further reactions]
  Hexadecanoic acid <=> Palmitoyl-CoA. ATP + Hexadecanoic acid + CoA <=> AMP + Palmitoyl-CoA + Diphosphate (R01280, EC 6.2.1.3). Catalysed by long-chain-fatty-acid---CoA ligase: LVD16_03720, LVD16_15845, LVD16_23295.
  Glutaryl-CoA => Crotonoyl-CoA. Glutaryl-CoA + FAD <=> FADH2 + Crotonoyl-CoA + CO2 (R02487, EC 1.3.8.6). Catalysed by glutaryl-CoA dehydrogenase: LVD16_11180, LVD16_11825.

[Modules complete in this genome]
  beta-Oxidation, acyl-CoA synthesis (M00086)
